UMP biosynthesis via salvage pathway in Streptomyces griseomycini

Class: Pyrimidine metabolism. Proteins placed by automatic annotation (unreviewed entries).

Sub-pathway: UMP from uracil
Step 1 of 1: uracil phosphoribosyltransferase (EC 2.4.2.9). Genes: upp (FHS37_001847, A0A7W7PPR5)
  UMP + diphosphate = 5-phospho-alpha-D-ribose 1-diphosphate + uracil [RHEA:13017]
